Organism: Paraburkholderia ginsengisoli. Proteins placed by automatic annotation (unreviewed entries).

Sub-pathway: CDP-diacylglycerol from sn-glycerol 3-phosphate
Step 3 of 3: phosphatidate cytidylyltransferase (EC 2.7.7.41). Genes: I6I06_02870 (A0A7T4N396)
  a 1,2-diacyl-sn-glycero-3-phosphate + CTP + H(+) = a CDP-1,2-diacyl-sn-glycerol + diphosphate [RHEA:16229]

Pathway: CDP-diacylglycerol biosynthesis (phospholipid metabolism) in Paraburkholderia ginsengisoli.
